2-oxosuberate biosynthesis in Methanobrevibacter woesei

Class: Organic acid metabolism. Proteins placed by automatic annotation (unreviewed entries).

Member: methanogen homoaconitase (EC 4.2.1.114). Genes: dmdB_1 (MBBWO_03440, A0A2U1S8K0)
  (2R)-homocitrate = (2R,3S)-homoisocitrate [RHEA:32303]
